Organism: Miscanthus sinensis
Source: MapMan bin assignment (PLAZA 5.0)

Genes assigned to this bin (1):
- Misin15G207800

MapMan bin: Coenzyme metabolism > iron-sulfur cluster assembly machinery > mitochondrial ISC system > assembly phase > cysteine desulfurase (NFS1)
Identifier: 7.11.2.1.1
Parent bin: Coenzyme metabolism > iron-sulfur cluster assembly machinery > mitochondrial ISC system > assembly phase
